Organism: Beta vulgaris
Source: MapMan bin assignment (PLAZA 5.0)

Genes assigned to this bin (1):
- EL10Ac9g21474

MapMan bin: Lipid metabolism > fatty acid biosynthesis > plastidial fatty acid synthase (ptFAS) system > hydroxyacyl-ACP dehydratase (ptHD)
Identifier: 5.1.4.3
Parent bin: Lipid metabolism > fatty acid biosynthesis > plastidial fatty acid synthase (ptFAS) system
